Fatty acid biosynthesis in Micromonospora craniellae

Class: Lipid metabolism. Proteins placed by automatic annotation (unreviewed entries).

Member: beta-ketoacyl-[acyl-carrier-protein] synthase III (EC 2.3.1.180). Genes: fabH (D0Q02_21015, A0A372FV37)
  malonyl-[ACP] + acetyl-CoA + H(+) = 3-oxobutanoyl-[ACP] + CO2 + CoA [RHEA:12080]
Member: 3-oxoacyl-[acyl-carrier-protein] reductase (EC 1.1.1.100). Genes: fabG (D0Q02_10420, A0A372G0W1)
  a (3R)-hydroxyacyl-[ACP] + NADP(+) = a 3-oxoacyl-[ACP] + NADPH + H(+) [RHEA:17397]
Member: beta-ketoacyl-[acyl-carrier-protein] synthase I (EC 2.3.1.41); beta-ketoacyl-[acyl-carrier-protein] synthase II (EC 2.3.1.179). Genes: fabF (D0Q02_21025, A0A372FW08)
  a fatty acyl-[ACP] + malonyl-[ACP] + H(+) = a 3-oxoacyl-[ACP] + holo-[ACP] + CO2 [RHEA:22836]
  (9Z)-hexadecenoyl-[ACP] + malonyl-[ACP] + H(+) = 3-oxo-(11Z)-octadecenoyl-[ACP] + holo-[ACP] + CO2 [RHEA:55040]
Other members. Genes: acpP (D0Q02_21020, A0A372FVD8)
